CDP-diacylglycerol biosynthesis in Phocoenobacter uteri

Class: Phospholipid metabolism. Proteins placed by automatic annotation (unreviewed entries).

Sub-pathway: CDP-diacylglycerol from sn-glycerol 3-phosphate
Step 1 of 3: glycerol-3-phosphate 1-O-acyltransferase (EC 2.3.1.15). Genes: plsB (NCTC12872_00822, A0A379C9B6)
  sn-glycerol 3-phosphate + an acyl-CoA = a 1-acyl-sn-glycero-3-phosphate + CoA [RHEA:15325]
Step 2 of 3: 1-acylglycerol-3-phosphate O-acyltransferase (EC 2.3.1.51). Genes: plsC (NCTC12872_01771, A0A379CD98)
  a 1-acyl-sn-glycero-3-phosphate + an acyl-CoA = a 1,2-diacyl-sn-glycero-3-phosphate + CoA [RHEA:19709]
Step 3 of 3: phosphatidate cytidylyltransferase (EC 2.7.7.41). Genes: cdsA (NCTC12872_00310, A0A379C877)
  a 1,2-diacyl-sn-glycero-3-phosphate + CTP + H(+) = a CDP-1,2-diacyl-sn-glycerol + diphosphate [RHEA:16229]
